Organism: Caenibius tardaugens NBRC 16725. Proteins placed by automatic annotation (unreviewed entries).

Sub-pathway: D-ribose 5-phosphate from beta-D-ribopyranose
Step 2 of 2: ribokinase (EC 2.7.1.15). Genes: rbsK (NT2_14_00220, U3A8D1)
  D-ribose + ATP = D-ribose 5-phosphate + ADP + H(+) [RHEA:13697]

Pathway: D-ribose degradation (carbohydrate metabolism) in Caenibius tardaugens NBRC 16725.
